Pathway: Cysteine and methionine metabolism - Aceticella autotrophica
KEGG pathway aaut00270
Organism: Aceticella autotrophica (Prokaryotes > Bacteria > Clostridia > Aceticella)
Derived from the reference map by orthology, which does not show that the pathway is active here.
Only part of this genome's gene assignments is listed here.
Class: Metabolism > Amino acid metabolism

[Cysteine biosynthesis, serine => cysteine (module M00021, complete in this genome)]
(1) L-Serine <=> O-Acetyl-L-serine. L-Serine + Acetyl-CoA <=> O-Acetyl-L-serine + CoA (R00586, EC 2.3.1.30). Catalysed by serine O-acetyltransferase: cysE (ACETAC_10085).
(2) O-Acetyl-L-serine + Hydrogen sulfide => L-Cysteine. O-Acetyl-L-serine + Hydrogen sulfide <=> L-Cysteine + Acetate (R00897, EC 2.5.1.47). Catalysed by cysteine synthase: cysK (ACETAC_07515).

[Methionine biosynthesis, aspartate => homoserine => methionine (module M00017, partly present)]
(1) L-Aspartate => 4-Phospho-L-aspartate. ATP + L-Aspartate <=> ADP + 4-Phospho-L-aspartate (R00480, EC 2.7.2.4). Catalysed by aspartate kinase: dapG (ACETAC_05315).
(2) 4-Phospho-L-aspartate => L-Aspartate 4-semialdehyde. L-Aspartate 4-semialdehyde + Orthophosphate + NADP+ <=> 4-Phospho-L-aspartate + NADPH + H+ (R02291, EC 1.2.1.11). Catalysed by aspartate-semialdehyde dehydrogenase: ACETAC_02830.
(3) L-Aspartate 4-semialdehyde <=> L-Homoserine. L-Homoserine + NAD+ <=> L-Aspartate 4-semialdehyde + NADH + H+ (R01773, EC 1.1.1.3). Catalysed by homoserine dehydrogenase: ACETAC_00305. Alternatively: L-Homoserine + NADP+ <=> L-Aspartate 4-semialdehyde + NADPH + H+ (R01775, EC 1.1.1.3). Catalysed by homoserine dehydrogenase: ACETAC_00305.
(4) L-Homoserine <=> O-Succinyl-L-homoserine. Succinyl-CoA + L-Homoserine <=> CoA + O-Succinyl-L-homoserine (R01777, EC 2.3.1.46). Catalysed by homoserine O-succinyltransferase/O-acetyltransferase: metA (ACETAC_02790).
(5) O-Succinyl-L-homoserine => L-Cystathionine. Reaction R03260.
(6) From the product of step 3: L-Homoserine => O-Phospho-L-homoserine. ATP + L-Homoserine <=> ADP + O-Phospho-L-homoserine (R01771, EC 2.7.1.39). Catalysed by homoserine kinase: ACETAC_00315.
(7) O-Phospho-L-homoserine => L-Cystathionine. Reaction R13363.
(8) L-Cystathionine => L-Homocysteine. Reaction R01286.
(9) L-Homocysteine => L-Methionine. 5-Methyltetrahydrofolate + L-Homocysteine <=> Tetrahydrofolate + L-Methionine (R00946, EC 2.1.1.13). Catalysed by 5-methyltetrahydrofolate--homocysteine methyltransferase: ACETAC_02215.

[Cysteine biosynthesis, methionine => cysteine (module M00609, partly present)]
(1) L-Methionine => S-Adenosyl-L-methionine. Orthophosphate + Diphosphate + S-Adenosyl-L-methionine <=> ATP + L-Methionine + H2O (R00177, EC 2.5.1.6). Catalysed by S-adenosylmethionine synthetase: ACETAC_03535.
(2) S-Adenosyl-L-methionine => S-Adenosyl-L-homocysteine. Reaction R10404.
(3) S-Adenosyl-L-homocysteine => S-Ribosyl-L-homocysteine. S-Adenosyl-L-homocysteine + H2O <=> S-Ribosyl-L-homocysteine + Adenine (R00194, EC 3.2.2.9). Catalysed by adenosylhomocysteine nucleosidase: ACETAC_04975.
(4) S-Ribosyl-L-homocysteine => L-Homocysteine. S-Ribosyl-L-homocysteine <=> (S)-4,5-Dihydroxypentane-2,3-dione + L-Homocysteine (R01291, EC 4.4.1.21). Catalysed by S-ribosylhomocysteine lyase: ACETAC_08670.
(5) L-Homocysteine => L-Cystathionine. Reaction R10305.
(6) L-Cystathionine <=> L-Cysteine. Reaction R01001.

[Further reactions]
* S-Adenosyl-L-methionine => S-Adenosylmethioninamine. S-Adenosyl-L-methionine + H+ <=> S-Adenosylmethioninamine + CO2 (R00178, EC 4.1.1.50). Catalysed by S-adenosylmethionine decarboxylase: ACETAC_05560.
* S-Adenosylmethioninamine => 5'-Methylthioadenosine. S-Adenosylmethioninamine + Putrescine <=> 5'-Methylthioadenosine + Spermidine (R01920, EC 2.5.1.16). Catalysed by spermidine synthase: speE (ACETAC_05490).
* 5'-Methylthioadenosine => 5-Methylthio-D-ribose. 5'-Methylthioadenosine + H2O <=> Adenine + 5-Methylthio-D-ribose (R01401, EC 3.2.2.9). Catalysed by adenosylhomocysteine nucleosidase: ACETAC_04975.
* 2-Hydroxy-3-keto-5-methylthiopentenyl-1-phosphate => 1,2-Dihydroxy-5-(methylthio)pent-1-en-3-one. 2-Hydroxy-3-keto-5-methylthiopentenyl-1-phosphate + H2O <=> 1,2-Dihydroxy-5-(methylthio)pent-1-en-3-one + Orthophosphate (R07394, EC 3.1.3.87). Catalysed by 2-hydroxy-3-keto-5-methylthiopentenyl-1-phosphate phosphatase: ACETAC_01155.
* S-Adenosyl-L-methionine => S-Adenosyl-L-homocysteine. S-Adenosyl-L-methionine + DNA cytosine <=> S-Adenosyl-L-homocysteine + 5-Methylcytosine in DNA (R04858, EC 2.1.1.37). Catalysed by DNA (cytosine-5)-methyltransferase 1: ACETAC_01520.
* Methanethiol => L-Methionine. O-Acetyl-L-homoserine + Methanethiol <=> L-Methionine + Acetate (R00651, EC 2.5.1.49). Catalysed by O-acetylhomoserine (thiol)-lyase: ACETAC_01920.
* L-Homoserine => O-Acetyl-L-homoserine. Acetyl-CoA + L-Homoserine <=> CoA + O-Acetyl-L-homoserine (R01776, EC 2.3.1.31). Catalysed by homoserine O-succinyltransferase/O-acetyltransferase: metA.
* O-Acetyl-L-homoserine => L-Homocysteine. O-Acetyl-L-homoserine + Hydrogen sulfide <=> L-Homocysteine + Acetate (R01287, EC 2.5.1.49). Catalysed by O-acetylhomoserine (thiol)-lyase: ACETAC_01920.
* O-Acetyl-L-homoserine => L-Homocysteine. O-Acetyl-L-homoserine + Thiosulfate + Thioredoxin + H+ <=> L-Homocysteine + Sulfite + Thioredoxin disulfide + Acetate (R02026). Catalysed by O-acetylhomoserine (thiol)-lyase: ACETAC_01920.
* 2-Oxobutanoate <=> (S)-2-Aminobutanoate. (S)-2-Aminobutanoate + 2-Oxoglutarate <=> 2-Oxobutanoate + L-Glutamate (R10991, EC 2.6.1.42). Catalysed by branched-chain amino acid aminotransferase: ilvE (ACETAC_07645).
* 3-Sulfino-L-alanine => 3-Sulfinylpyruvate. 3-Sulfino-L-alanine + 2-Oxoglutarate <=> 3-Sulfinylpyruvate + L-Glutamate (R02619, EC 2.6.1.1). Catalysed by aspartate aminotransferase: ACETAC_05430.
* L-Cysteine <=> Mercaptopyruvate. L-Cysteine + 2-Oxoglutarate <=> Mercaptopyruvate + Glutamate (R00896, EC 2.6.1.1). Catalysed by aspartate aminotransferase: ACETAC_05430.
* L-Cysteate <=> 3-Sulfopyruvate. L-Cysteate + 2-Oxoglutarate <=> 3-Sulfopyruvate + L-Glutamate (R02433, EC 2.6.1.1). Catalysed by aspartate aminotransferase: ACETAC_05430.
* 3-Phosphonooxypyruvate <=> 3-Phospho-D-glycerate. 3-Phospho-D-glycerate + NAD+ <=> 3-Phosphonooxypyruvate + NADH + H+ (R01513, EC 1.1.1.95). Catalysed by D-3-phosphoglycerate dehydrogenase / 2-oxoglutarate reductase: ACETAC_09345.
* O-Phospho-L-serine => L-Cysteine. O-Phospho-L-serine + Hydrogen sulfide <=> L-Cysteine + Orthophosphate (R07274, EC 2.5.1.47). Catalysed by cysteine synthase: cysK.

[Modules complete in this genome]
* Cysteine biosynthesis, serine => cysteine (M00021)
